# Multi-process regulation > Programmed Cell Death (PCD) system > vacuole-mediated cell death > metacaspase-like regulator (MCP1)

Organism: Asparagus officinalis
Source: MapMan bin assignment (PLAZA 5.0)

Genes assigned to this bin (3):
- evm.TU.AsparagusV1_03.1825.V1.1
- evm.TU.AsparagusV1_Unassigned.733.V1.1
- evm.TU.AsparagusV1_04.3150.V1.1

Identifier: 27.2.4.2
Parent bin: Multi-process regulation > Programmed Cell Death (PCD) system > vacuole-mediated cell death
